Organism: Pectobacterium carotovorum subsp. carotovorum PC1. Proteins placed by automatic annotation (unreviewed entries).

Sub-pathway: pyridoxine 5'-phosphate from D-erythrose 4-phosphate
Step 4 of 5: 4-hydroxythreonine-4-phosphate dehydrogenase (EC 1.1.1.262). Genes: pdxA (PC1_3634, C6DEY5)
  4-(phosphooxy)-L-threonine + NAD(+) = 3-amino-2-oxopropyl phosphate + CO2 + NADH [RHEA:32275]
Step 5 of 5: pyridoxine 5'-phosphate synthase (EC 2.6.99.2). Genes: pdxJ (PC1_3068, C6DBM8)
  3-amino-2-oxopropyl phosphate + 1-deoxy-D-xylulose 5-phosphate = pyridoxine 5'-phosphate + phosphate + 2 H2O + H(+) [RHEA:15265]

Pathway: pyridoxine 5'-phosphate biosynthesis (cofactor biosynthesis) in Pectobacterium carotovorum subsp. carotovorum PC1.
